Fatty acid beta-oxidation in Sphingomonas ginsenosidimutans

Class: Lipid metabolism. Proteins placed by automatic annotation (unreviewed entries).

Member: 3-hydroxyacyl-CoA dehydrogenase (EC 1.1.1.35). Genes: COA17_04480 (A0A2A4I0L4)
  a (3S)-3-hydroxyacyl-CoA + NAD(+) = a 3-oxoacyl-CoA + NADH + H(+) [RHEA:22432]
Other members. Genes: COA17_04235 (A0A2A4I2V5)
